MapMan bin: Nucleotide metabolism > purines > ribonucleotide (RN) anabolism > N-succinyl 5-aminoimidazole-4-carboxamide RN synthase
Species: Galdieria sulphuraria
Database: MapMan bin assignment (Mercator4 X4, Ensembl Plants 39)
Identifier: 6.1.1.7
Parent bin: Nucleotide metabolism > purines > ribonucleotide (RN) anabolism

Genes assigned to this bin (1):
- Gasu_01220 (bifunctional phosphoribosylaminoimidazole carboxylase / phosphoribosylaminoimidazole-succinocarboxamide synthase, chloroplast or mitochondrial precursor)
